# Carotenoid biosynthesis - Cupriavidus taiwanensis
KEGG pathway cti00906
Organism: Cupriavidus taiwanensis (Prokaryotes > Bacteria > Betaproteobacteria > Cupriavidus)
Derived from the reference map by orthology, which does not show that the pathway is active here.
Class: Metabolism > Metabolism of terpenoids and polyketides

Lycopene biosynthesis, geranylgeranyl-PP => lycopene (module M00097, complete in this genome)
1) Geranylgeranyl diphosphate => Prephytoene diphosphate. 2 Geranylgeranyl diphosphate <=> Diphosphate + Prephytoene diphosphate (R02065, EC 2.5.1.32). Catalysed by 15-cis-phytoene synthase: crtB (RALTA_A1380).
2) Prephytoene diphosphate => 15-cis-Phytoene. Prephytoene diphosphate <=> Diphosphate + 15-cis-Phytoene (R04218, EC 2.5.1.32). Catalysed by 15-cis-phytoene synthase: crtB.
3) 15-cis-Phytoene => 15,9'-dicis-Phytofluene. Reaction R09653. No gene is listed for this step.
4) 15,9'-dicis-Phytofluene => 9,15,9'-tricis-zeta-Carotene. Reaction R09654. No gene is listed for this step.
5) 9,15,9'-tricis-zeta-Carotene => 9,9'-dicis-zeta-Carotene. Reaction R09655. No gene is listed for this step.
6) 9,9'-dicis-zeta-Carotene => 7,9,9'-tricis-Neurosporene. Reaction R09656. No gene is listed for this step.
7) 7,9,9'-tricis-Neurosporene => 7,9,7',9'-tetracis-Lycopene. Reaction R09658. No gene is listed for this step.
8) 7,9,7',9'-tetracis-Lycopene => Lycopene. Reaction R07512. No gene is listed for this step.
9) From the product of step 2: 15-cis-Phytoene => all-trans-Phytofluene. 15-cis-Phytoene + Acceptor <=> all-trans-Phytofluene + Reduced acceptor (R09692, EC 1.3.99.28, 1.3.99.29, 1.3.99.31). Catalysed by phytoene desaturase: putative amine oxydase (RALTA_B1266).
10) all-trans-Phytofluene => all-trans-zeta-Carotene. all-trans-Phytofluene + Acceptor <=> all-trans-zeta-Carotene + Reduced acceptor (R04787, EC 1.3.99.28, 1.3.99.29, 1.3.99.31). Catalysed by phytoene desaturase: putative amine oxydase.
11) all-trans-zeta-Carotene => all-trans-Neurosporene. all-trans-zeta-Carotene + Reduced acceptor + Oxygen <=> all-trans-Neurosporene + 2 H2O + Acceptor (R04798, EC 1.3.99.26, 1.3.99.28, 1.3.99.31). Catalysed by phytoene desaturase: putative amine oxydase.
12) all-trans-Neurosporene => Lycopene. all-trans-Neurosporene + Reduced acceptor + Oxygen <=> Lycopene + Acceptor + 2 H2O (R04800, EC 1.3.99.26, 1.3.99.31). Catalysed by phytoene desaturase: putative amine oxydase.

Further reactions
- Prephytoene diphosphate => 15-cis-Phytoene. Prephytoene diphosphate <=> all-trans-Phytoene + Diphosphate (R07270, EC 2.5.1.32). Catalysed by 15-cis-phytoene synthase: crtB.

Modules complete in this genome
- Lycopene biosynthesis, geranylgeranyl-PP => lycopene (M00097)
